# Protein translocation > nucleus > nuclear pore complex (NPC) > transmembrane ring

Organism: Physcomitrium patens
Source: MapMan bin assignment (MapMan store resource 542)

Protein translocation > nucleus > nuclear pore complex (NPC) > transmembrane ring > nucleoporin (GP210) (1):
- pp3c27_1470v3.1

Protein translocation > nucleus > nuclear pore complex (NPC) > transmembrane ring > nucleoporin (NDC1) (1):
- pp3c23_16320v3.1

Identifier: 23.5.1.4
Parent bin: Protein translocation > nucleus > nuclear pore complex (NPC)
Child terms with annotated genes: Protein translocation > nucleus > nuclear pore complex (NPC) > transmembrane ring > nucleoporin (GP210) (1); Protein translocation > nucleus > nuclear pore complex (NPC) > transmembrane ring > nucleoporin (NDC1) (1)
